Organism: Paenibacillus solani. Proteins placed by automatic annotation (unreviewed entries).

Sub-pathway: (R)-pantoate from 3-methyl-2-oxobutanoate
Step 1 of 2: 3-methyl-2-oxobutanoate hydroxymethyltransferase (EC 2.1.2.11). Genes: panB (AM231_06320, A0A0M1P2U6)
  (6R)-5,10-methylene-5,6,7,8-tetrahydrofolate + 3-methyl-2-oxobutanoate + H2O = 2-dehydropantoate + (6S)-5,6,7,8-tetrahydrofolate [RHEA:11824]
Step 2 of 2: 2-dehydropantoate 2-reductase (EC 1.1.1.169). Genes: AM231_04105 (A0A0M1P2Y9)
  (R)-pantoate + NADP(+) = 2-dehydropantoate + NADPH + H(+) [RHEA:16233]

Sub-pathway: beta-alanine from L-aspartate
Step 1 of 1: aspartate 1-decarboxylase (EC 4.1.1.11). Genes: panD (AM231_06330, A0A0M1P3D2), panD (AM231_09925, A0A0M1P5V9)
  L-aspartate + H(+) = beta-alanine + CO2 [RHEA:19497]

Sub-pathway: (R)-pantothenate from (R)-pantoate and beta-alanine
Step 1 of 1: pantoate--beta-alanine ligase (AMP-forming) (EC 6.3.2.1). Genes: panC (AM231_06325, A0A0M1P452)
  (R)-pantoate + beta-alanine + ATP = (R)-pantothenate + AMP + diphosphate + H(+) [RHEA:10912]

Pathway: (R)-pantothenate biosynthesis (cofactor biosynthesis) in Paenibacillus solani.
